Organism: Rhodothermus marinus DSM 4252, genome GCF_000024845.1 (Other_Bacteria); 32 of 67 orthologous groups of one pathway present.

- DusA, tRNA-dihydrouridine synthase (COG0042; EC 1.3.1.91): RMAR_RS02035 (WP_012842919.1, 358 aa)
  (1) 5,6-dihydrouridine(20) in tRNA + NADP(+) = uridine(20) in tRNA + NADPH + H(+). (2) 5,6-dihydrouridine(20) in tRNA + NAD(+) = uridine(20) in tRNA + NADH + H(+)
- MiaA, tRNA A37 N6-isopentenylltransferase MiaA (COG0324; EC 2.5.1.75): RMAR_RS06605 (WP_012843826.1, 307 aa)
  adenosine(37) in tRNA + dimethylallyl diphosphate = N(6)-dimethylallyladenosine(37) in tRNA + diphosphate
- MiaB, tRNA A37 methylthiotransferase MiaB (COG0621; EC 2.8.4.3): RMAR_RS09945 (WP_012844490.1, 441 aa), RMAR_RS10265 (WP_012844554.1, 482 aa)
  N(6)-dimethylallyladenosine(37) in tRNA + (sulfur carrier)-SH + AH2 + 2 S-adenosyl-L-methionine = 2-methylsulfanyl-N(6)-dimethylallyladenosine(37) in tRNA + (sulfur carrier)-H + 5'-deoxyadenosine + L-methionine + A + S-adenosyl-L-homocysteine + 2 H(+)
- TsaB, tRNA A37 threonylcarbamoyladenosine modification protein TsaB (COG1214): RMAR_RS11260 (WP_012844745.1, 244 aa)
- TsaC, tRNA A37 threonylcarbamoyladenosine synthetase subunit TsaC/SUA5/YrdC (COG0009; EC 2.7.7.87): RMAR_RS07915 (WP_012844086.1, 317 aa)
  L-threonine + hydrogencarbonate + ATP = L-threonylcarbamoyladenylate + diphosphate + H2O
- TsaD, tRNA A37 threonylcarbamoyltransferase TsaD (COG0533; EC 2.3.1.234): RMAR_RS11310 (WP_012844755.1, 339 aa)
  L-threonylcarbamoyladenylate + adenosine(37) in tRNA = N(6)-L-threonylcarbamoyladenosine(37) in tRNA + AMP + H(+)
- TsaE, tRNA A37 threonylcarbamoyladenosine biosynthesis protein TsaE (COG0802): RMAR_RS12595 (WP_012845005.1, 159 aa)
- TrmB, tRNA G46 N7-methylase TrmB (COG0220; EC 2.1.1.33): RMAR_RS12585 (WP_012845003.1, 314 aa)
  guanosine(46) in tRNA + S-adenosyl-L-methionine = N(7)-methylguanosine(46) in tRNA + S-adenosyl-L-homocysteine
- TrmD, tRNA G37 N-methylase TrmD (COG0336; EC 2.1.1.228): RMAR_RS05110 (WP_012843535.1, 239 aa)
  guanosine(37) in tRNA + S-adenosyl-L-methionine = N(1)-methylguanosine(37) in tRNA + S-adenosyl-L-homocysteine + H(+)
- MnmA, tRNA U34 2-thiouridine synthase MnmA/TrmU, contains the PP-loop ATPase domain (COG0482; EC 2.8.1.13): RMAR_RS04080 (WP_012843326.1, 382 aa)
  S-sulfanyl-L-cysteinyl-[protein] + uridine(34) in tRNA + AH2 + ATP = 2-thiouridine(34) in tRNA + L-cysteinyl-[protein] + A + AMP + diphosphate + H(+)
- MnmE, tRNA U34 5-carboxymethylaminomethyl modifying GTPase MnmE/TrmE (COG0486): RMAR_RS13810 (WP_012845240.1, 462 aa)
- MnmG, tRNA U34 5-carboxymethylaminomethyl modifying enzyme MnmG/GidA (COG0445): RMAR_RS13795 (WP_041806765.1, 633 aa)
- PcnB, tRNA nucleotidyltransferase/poly(A) polymerase (COG0617; EC 2.7.7.72): RMAR_RS12715 (WP_049772402.1, 552 aa)
  a tRNA precursor + 2 CTP + ATP = a tRNA with a 3' CCA end + 3 diphosphate
- QueA, S-adenosylmethionine:tRNA-ribosyltransferase-isomerase (queuine synthetase) (COG0809; EC 2.4.99.17): RMAR_RS05445 (WP_012843600.1, 348 aa)
  7-aminomethyl-7-carbaguanosine(34) in tRNA + S-adenosyl-L-methionine = epoxyqueuosine(34) in tRNA + adenine + L-methionine + 2 H(+)
- QueC, 7-cyano-7-deazaguanine synthase (queuosine biosynthesis) (COG0603; EC 6.3.4.20): RMAR_RS01610 (WP_012842836.1, 238 aa)
  7-carboxy-7-carbaguanine + NH4(+) + 2 ATP = 7-cyano-7-carbaguanine + 2 AMP + 2 diphosphate + 2 H(+)
- QueD, 6-pyruvoyl-tetrahydropterin synthase (COG0720; EC 4.1.2.50): RMAR_RS00975 (WP_012842710.1, 138 aa), RMAR_RS01615 (WP_012842837.1, 156 aa)
  7,8-dihydroneopterin 3'-triphosphate + H2O = 6-carboxy-5,6,7,8-tetrahydropterin + triphosphate + acetaldehyde + 2 H(+)
- QueE, 7-carboxy-7-deazaguanine synthase NrdG/QueE (COG0602; EC:4.3.99.3): RMAR_RS01605 (WP_012842835.1, 233 aa)
  6-carboxy-5,6,7,8-tetrahydropterin + H(+) = 7-carboxy-7-carbaguanine + NH4(+)
- QueFC, NADPH-dependent 7-cyano-7-deazaguanine reductase QueF, C-terminal domain (COG0780; EC 1.7.1.13): RMAR_RS01620 (WP_012842838.1, 168 aa)
  7-aminomethyl-7-carbaguanine + 2 NADP(+) = 7-cyano-7-carbaguanine + 2 NADPH + 3 H(+)
- QueG, Epoxyqueuosine reductase QueG (queuosine biosynthesis) (COG1600; EC 1.17.99.6): RMAR_RS01530 (WP_012842821.1, 326 aa)
  epoxyqueuosine(34) in tRNA + AH2 = queuosine(34) in tRNA + A + H2O
- SpoU, tRNA G18 (ribose-2'-O)-methylase SpoU (COG0566; EC 2.1.1.34): RMAR_RS02320 (WP_012842978.1, 257 aa), RMAR_RS06435 (WP_012843792.1, 200 aa), RMAR_RS07875 (WP_012844078.1, 252 aa), RMAR_RS13205 (WP_012845120.1, 259 aa)
  guanosine(18) in tRNA + S-adenosyl-L-methionine = 2'-O-methylguanosine(18) in tRNA + S-adenosyl-L-homocysteine + H(+)
- TadA, tRNA(Arg) A34 adenosine deaminase TadA (COG0590; EC 3.5.4.33): RMAR_RS11460 (WP_012844786.1, 155 aa), RMAR_RS12460 (WP_012844980.1, 158 aa)
  adenosine(34) in tRNA + H2O + H(+) = inosine(34) in tRNA + NH4(+)
- RluF, tRNA(Tyr)-35 pseudouridylate synthase RluF (COG1187): RMAR_RS06580 (WP_012843821.1, 268 aa), RMAR_RS13440 (WP_012845167.1, 201 aa)
- Tgt, Queuine/archaeosine tRNA-ribosyltransferase (COG0343; EC 2.4.2.29): RMAR_RS03555 (WP_012843220.1, 376 aa)
  7-aminomethyl-7-carbaguanine + guanosine(34) in tRNA = 7-aminomethyl-7-carbaguanosine(34) in tRNA + guanine
- TilS, tRNA(Ile)-lysidine synthase TilS/MesJ or tRNA-C32 2-thiocytidine synthase TtcA (COG0037; EC 6.3.4.19;EC 2.8.1.-): RMAR_RS04790 (WP_012843470.1, 461 aa)
  cytidine(34) in tRNA(Ile2) + L-lysine + ATP = lysidine(34) in tRNA(Ile2) + AMP + diphosphate + H(+)
- Trm4, tRNA-C34 or C48 C5-methylase Trm4/Trm9 (COG0144; EC:2.1.1.229;EC 2.1.1.-): RMAR_RS01755 (WP_012842863.1, 434 aa), RMAR_RS03505 (WP_244870250.1, 317 aa), RMAR_RS04550 (WP_012843424.1, 453 aa), RMAR_RS13100 (WP_041806426.1, 304 aa)
  5-(carboxymethyl)uridine(34) in tRNA + S-adenosyl-L-methionine = 5-(2-methoxy-2-oxoethyl)uridine(34) in tRNA + S-adenosyl-L-homocysteine
- TrmA, tRNA/tmRNA/rRNA uracil-C5-methylase, TrmA/RlmC/RlmD family (COG2265; EC 2.1.1.35;EC 2.1.1.189;EC 2.1.1.190): RMAR_RS12780 (WP_012845043.1, 466 aa)
  uridine(54) in tRNA + S-adenosyl-L-methionine = 5-methyluridine(54) in tRNA + S-adenosyl-L-homocysteine + H(+); uridine(747) in 23S rRNA + S-adenosyl-L-methionine = 5-methyluridine(747) in 23S rRNA + S-adenosyl-L-homocysteine + H(+); uridine(1939) in 23S rRNA + S-adenosyl-L-methionine = 5-methyluridine(1939) in 23S rRNA + S-adenosyl-L-homocysteine + H(+)
- CmoM, tRNA-U34 5-carboxymethoxyuridine methylase CmoM (COG2227; EC:2.1.1.-): RMAR_RS03565 (WP_012843222.1, 246 aa), RMAR_RS13585 (WP_012845195.1, 274 aa), RMAR_RS14645 (WP_012844719.1, 711 aa)
- TapT, tRNA-U47 aminocarboxypropyltransferase TapT (COG1187; EC:2.5.1.25): RMAR_RS06580 (WP_012843821.1, 268 aa), RMAR_RS13440 (WP_012845167.1, 201 aa)
  a uridine in tRNA + S-adenosyl-L-methionine = a 3-[(3S)-3-amino-3-carboxypropyl]uridine in tRNA + S-methyl-5'-thioadenosine + H(+)
- TrmR, tRNA 5-hydroxyU34 O-methylase TrmR/YrrM (COG4122; EC 2.1.1.-): RMAR_RS02880 (WP_041806292.1, 231 aa), RMAR_RS12560 (WP_012844998.1, 220 aa)
- Trm14, tRNA-G6 N2-methylase Trm14 (COG0116; EC 2.1.1.256): RMAR_RS06840 (WP_012843871.1, 408 aa)
  guanosine(6) in tRNA + S-adenosyl-L-methionine = N(2)-methylguanosine(6) in tRNA + S-adenosyl-L-homocysteine + H(+)
- TruA, tRNA-U38,U39,U40 pseudouridine synthase TruA (COG0101; EC 5.4.99.12): RMAR_RS12430 (WP_012844974.1, 252 aa)
  uridine(38/39/40) in tRNA = pseudouridine(38/39/40) in tRNA
- TruB, tRNA-U55 pseudouridine synthase TruB (COG0130; EC 5.4.99.25): RMAR_RS06540 (WP_012843813.1, 249 aa)
  uridine(55) in tRNA = pseudouridine(55) in tRNA
Not found in this genome: MiaE (COG4445), TcdA (COG1179), Bud32 (COG3642), Pcc1 (COG2892), Trm11 (COG1041), MnmC (COG4121), CCA1 (COG1746), Cgi121 (COG1617), Gcd14 (COG2519), Pus10 (COG1258), SEN2 (COG1676), SelU (COG2603), Tan1 (COG1818), Thg1 (COG4021), TiaS (COG1571), TmcA (COG1444), TmcAL (COG1323), Trl1 (COG5324), Trm5 (COG2520), Trm7 (COG0293), TrmFO (COG1206), TrmJ (COG0565), Dcm (COG0270), CmoB (COG0500), TrmK (COG2384), TrmL (COG0219), TrmN6 (COG4123), TrmO (COG1720), TrmY (COG1901), Trm1 (COG1867), Trm10 (COG2419), TruD (COG0585), Tyw1 (COG0731), Tyw3 (COG1590),  (COG2117)

Pathway or system: tRNA modification.
